Ethylene biosynthesis via 2-oxoglutarate in Pseudomonas knackmussii B13

Class: Alkene biosynthesis. Proteins placed by automatic annotation (unreviewed entries).

Other members. Genes: PKB_0257 (A0A024HA05), PKB_2731 (A0A024HI00)
